Transport, extracellular in Streptococcus parauberis KRS 02109
Subsystem of AGORA2 Streptococcus parauberis KRS 02109, a genome-scale metabolic model of Streptococcus parauberis KRS 02109, version 2.01. It holds 143 reactions and 139 genes.

1. 1,2 diacylglycerol transport (extracellular to cytoplasm, n-C18:0)
   1,2-Diacyl-sn-glycerol (dioctadecanoyl, n-C18:0) [extracellular space] → 1,2-Diacyl-sn-glycerol (dioctadecanoyl, n-C18:0) [cytosol]

2. 2-Oxobutanoate transport via proton symport, reversible
   2-Oxobutanoate [extracellular space] + H+ [extracellular space] ⇌ 2-Oxobutanoate [cytosol] + H+ [cytosol]

3. Acetoacetate Transport via Proton Symport
   Acetoacetate [extracellular space] + H+ [extracellular space] ⇌ Acetoacetate [cytosol] + H+ [cytosol]
   Genes: SPJ2_RS01575 or WP_003106455.1 or SPJ2_RS01570
   MetaNetX MNXR95207

4. Acetaldehyde Reversible Transport
   Acetaldehyde [extracellular space] ⇌ Acetaldehyde [cytosol]
   MetaNetX MNXR95212

5. N-acetylglucosamine transport via proton symport irreversible
   N-acetyl-D-glucosamine [extracellular space] + H+ [extracellular space] → N-acetyl-D-glucosamine [cytosol] + H+ [cytosol]

6. N-Acetyl-D-glucosamine transport via PEP:Pyr PTS, EC 2.7.1.69
   N-acetyl-D-glucosamine [extracellular space] + Phosphoenolpyruvate [cytosol] → N-acetyl-D-glucosamine 6-phosphate(2-) [cytosol] + Pyruvate [cytosol]
   Genes: unknown genes and SPJ2_RS04825
   MetaNetX MNXR81468

7. R acetoin diffusion
   (R)-Acetoin [extracellular space] ⇌ (R)-Acetoin [cytosol]

8. acetate transporter
   Acetate [extracellular space] ⇌ Acetate [cytosol]

9. Adenosylcobalamin transport via ABC system
   Adenosylcobalamin [extracellular space] + ATP [cytosol] + H2O [cytosol] → Adenosylcobalamin [cytosol] + ADP [cytosol] + H+ [cytosol] + phosphate [cytosol]
   Genes: 1207544.3.252_58.peg or 1207544.3.504_58.peg
   MetaNetX MNXR79875

10. L-alanyl-L-aspartate transport via ABC system
   L-alanyl-L-aspartate [extracellular space] + ATP [cytosol] + H2O [cytosol] → ADP [cytosol] + L-alanyl-L-aspartate [cytosol] + H+ [cytosol] + phosphate [cytosol]
   Genes: (SPJ2_RS05740 or SPJ2_RS08780) or (SPJ2_RS05750 or SPJ2_RS08790) or (SPJ2_RS05745 or SPJ2_RS08785) or (SPJ2_RS05760 or SPJ2_RS08800 or SPJ2_RS01140)
   MetaNetX MNXR66728

11. L-alanyl-L-glutamine transport via ABC system
   L-alanyl-L-glutamine [extracellular space] + ATP [cytosol] + H2O [cytosol] → ADP [cytosol] + L-alanyl-L-glutamine [cytosol] + H+ [cytosol] + phosphate [cytosol]
   Genes: (SPJ2_RS05740 or SPJ2_RS08780) or (SPJ2_RS08790 or SPJ2_RS05750) or (SPJ2_RS08785 or SPJ2_RS05745) or (SPJ2_RS01140 or SPJ2_RS05760 or SPJ2_RS08800)
   MetaNetX MNXR66733

12. L-alanyl-L-glutamate transport via ABC system
   L-alanyl-L-glutamate [extracellular space] + ATP [cytosol] + H2O [cytosol] → ADP [cytosol] + L-alanyl-L-glutamate [cytosol] + H+ [cytosol] + phosphate [cytosol]
   Genes: (SPJ2_RS05740 or SPJ2_RS08780) or (SPJ2_RS08790 or SPJ2_RS05750) or (SPJ2_RS05745 or SPJ2_RS08785) or (SPJ2_RS01140 or SPJ2_RS05760 or SPJ2_RS08800)
   MetaNetX MNXR27782

13. L-alanylglycine transport via ABC system
   L-alanylglycine [extracellular space] + ATP [cytosol] + H2O [cytosol] → ADP [cytosol] + L-alanylglycine [cytosol] + H+ [cytosol] + phosphate [cytosol]
   Genes: (SPJ2_RS08780 or SPJ2_RS05740) or (SPJ2_RS05750 or SPJ2_RS08790) or (SPJ2_RS05745 or SPJ2_RS08785) or (SPJ2_RS08800 or SPJ2_RS05760 or SPJ2_RS01140)
   MetaNetX MNXR66734

14. L-alanyl-L-histidine transport via ABC system
   L-alanyl-L-histidine [extracellular space] + ATP [cytosol] + H2O [cytosol] → ADP [cytosol] + L-alanyl-L-histidine [cytosol] + H+ [cytosol] + phosphate [cytosol]
   Genes: (SPJ2_RS08780 or SPJ2_RS05740) or (SPJ2_RS08790 or SPJ2_RS05750) or (SPJ2_RS08785 or SPJ2_RS05745) or (SPJ2_RS01140 or SPJ2_RS08800 or SPJ2_RS05760)
   MetaNetX MNXR66735

15. L-alanyl-L-leucine transport via ABC system
   L-alanyl-L-leucine [extracellular space] + ATP [cytosol] + H2O [cytosol] → ADP [cytosol] + L-alanyl-L-leucine [cytosol] + H+ [cytosol] + phosphate [cytosol]
   Genes: (SPJ2_RS08780 or SPJ2_RS05740) or (SPJ2_RS08790 or SPJ2_RS05750) or (SPJ2_RS08785 or SPJ2_RS05745) or (SPJ2_RS01140 or SPJ2_RS08800 or SPJ2_RS05760)
   MetaNetX MNXR66736

16. L-alanyl-L-threonine transport via ABC system
   L-alanyl-L-threonine [extracellular space] + ATP [cytosol] + H2O [cytosol] → ADP [cytosol] + L-alanyl-L-threonine [cytosol] + H+ [cytosol] + phosphate [cytosol]
   Genes: (SPJ2_RS05740 or SPJ2_RS08780) or (SPJ2_RS05750 or SPJ2_RS08790) or (SPJ2_RS05745 or SPJ2_RS08785) or (SPJ2_RS01140 or SPJ2_RS08800 or SPJ2_RS05760)
   MetaNetX MNXR79909

17. arbutin transport via PEP:Pyr PTS
   Arbutin [extracellular space] + Phosphoenolpyruvate [cytosol] → Arbutin 6-phosphate [cytosol] + Pyruvate [cytosol]
   Genes: SPJ2_RS02840 and unknown gene and SPJ2_RS02840 and SPJ2_RS02840 and SPJ2_RS04825
   MetaNetX MNXR27756

18. L-arabinose transport via ABC system, EC 3.6.3.17
   L-arabinose [extracellular space] + ATP [cytosol] + H2O [cytosol] → ADP [cytosol] + L-arabinose [cytosol] + H+ [cytosol] + phosphate [cytosol]
   Genes: SPJ2_RS06255 or SPJ2_RS06640
   MetaNetX MNXR774

19. L arginine transport in via proton symport
   L-arginine [extracellular space] + H+ [extracellular space] → L-arginine [cytosol] + H+ [cytosol]
   MetaNetX MNXR786

20. Y+Lat2 Utilized Transport
   L-arginine [extracellular space] + Ornithine [cytosol] ⇌ L-arginine [cytosol] + Ornithine [extracellular space]
   Genes: 1207544.3.1091.peg
   MetaNetX MNXR30738

21. arsenobetaine transport in via ABC system
   Arsenobetaine [extracellular space] + ATP [cytosol] + H2O [cytosol] → ADP [cytosol] + Arsenobetaine [cytosol] + H+ [cytosol] + phosphate [cytosol]
   Genes: SPJ2_RS09230 and SPJ2_RS09230 and SPJ2_RS09235
   MetaNetX MNXR79898

22. Biotin transport via ABC system
   ATP [cytosol] + Biotin [extracellular space] + H2O [cytosol] → ADP [cytosol] + Biotin [cytosol] + H+ [cytosol] + phosphate [cytosol]
   Genes: 1207544.3.1857_16.peg
   MetaNetX MNXR27598

23. Butyrate Transport via Proton Symport, Reversible
   Butyrate [extracellular space] + H+ [extracellular space] ⇌ Butyrate [cytosol] + H+ [cytosol]
   Genes: SPJ2_RS01575 or SPJ2_RS01570 or WP_003106455.1
   MetaNetX MNXR96353

24. Calcium transport via proton antiport, irreversible
   calcium(2+) [extracellular space] + H+ [cytosol] → calcium(2+) [cytosol] + H+ [extracellular space]
   MetaNetX MNXR1036

25. cadmium transport out via ABC system, EC 3.6.3.3, 3.6.3.46
   ATP [cytosol] + Cadmium [cytosol] + H2O [cytosol] → ADP [cytosol] + Cadmium [extracellular space] + H+ [cytosol] + phosphate [cytosol]
   Genes: SPJ2_RS05065 or WP_003107540.1 or SPJ2_RS07790 or SPJ2_RS02420
   MetaNetX MNXR19981

26. cadmium transport out via antiport, reversible
   Cadmium [cytosol] + H+ [extracellular space] + potassium [extracellular space] ⇌ Cadmium [extracellular space] + H+ [cytosol] + potassium [cytosol]
   Genes: SPJ2_RS04475
   MetaNetX MNXR79902

27. potassium transport via uniport reversible (facilitated diffusion)
   potassium [extracellular space] ⇌ potassium [cytosol]
   MetaNetX MNXR3189

28. potassium proton antiporter irreversible
   H+ [extracellular space] + potassium [cytosol] → H+ [cytosol] + potassium [extracellular space]
   Genes: SPJ2_RS00100 or SPJ2_RS00095

29. Zinc transport out via antiport
   H+ [extracellular space] + potassium [extracellular space] + Zinc [cytosol] ⇌ H+ [cytosol] + potassium [cytosol] + Zinc [extracellular space]
   Genes: SPJ2_RS04475
   MetaNetX MNXR27629

30. zinc transport via ABC system, EC 3.6.3.5
   ATP [cytosol] + H2O [cytosol] + Zinc [extracellular space] → ADP [cytosol] + H+ [cytosol] + phosphate [cytosol] + Zinc [cytosol]
   Genes: unknown gene and SPJ2_RS06895 and SPJ2_RS06900
   MetaNetX MNXR5385

31. cellobiose transport via PEPPyr PTS
   cellobiose [extracellular space] + Phosphoenolpyruvate [cytosol] → 6-Phospho-beta-D-glucosyl-(1,4)-D-glucose [cytosol] + Pyruvate [cytosol]
   Genes: (SPJ2_RS00780 and (SPJ2_RS08180 or SPJ2_RS00790 or SPJ2_RS03155)) or (SPJ2_RS03160 or SPJ2_RS00770)
   MetaNetX MNXR66727

32. L-cysteinylglycine transport via ABC system
   ATP [cytosol] + L-cysteinylglycine [extracellular space] + H2O [cytosol] → ADP [cytosol] + L-cysteinylglycine [cytosol] + H+ [cytosol] + phosphate [cytosol]
   Genes: (SPJ2_RS08780 or SPJ2_RS05740) or (SPJ2_RS08790 or SPJ2_RS05750) or (SPJ2_RS05745 or SPJ2_RS08785) or (SPJ2_RS01140 or SPJ2_RS08800 or SPJ2_RS05760)
   MetaNetX MNXR1130

33. citrate transport in via proton symport
   Citrate [extracellular space] + H+ [extracellular space] → Citrate [cytosol] + H+ [cytosol]
   Genes: WP_003102778.1 or WP_003103413.1

34. CO2 Transporter via Diffusion
   CO2 [extracellular space] ⇌ CO2 [cytosol]
   MetaNetX MNXR96810

35. cobalt transport in/out via permease (no H+)
   Co2+ [cytosol] ⇌ Co2+ [extracellular space]
   Genes: SPJ2_RS08240 or SPJ2_RS04605 or SPJ2_RS05385
   MetaNetX MNXR82021

36. Crotono-betaine ABC transport
   ATP [cytosol] + crotonobetaine [extracellular space] + H2O [cytosol] → ADP [cytosol] + crotonobetaine [cytosol] + H+ [cytosol] + phosphate [cytosol]
   Genes: SPJ2_RS09235 and SPJ2_RS09230 and SPJ2_RS09230
   MetaNetX MNXR1315

37. L-cysteine transport via ABC system, EC 3.6.3.21
   ATP [cytosol] + L-cysteine [extracellular space] + H2O [cytosol] → ADP [cytosol] + L-cysteine [cytosol] + H+ [cytosol] + phosphate [cytosol]
   Genes: 1207544.3.15_19.peg or 1207544.3.1539_20.peg or 1207544.3.1540_19.peg
   MetaNetX MNXR1366

38. 2-dehydro-3-deoxy-D-gluconate transport via proton symport, reversible
   2-Dehydro-3-deoxy-D-gluconate [extracellular space] + H+ [extracellular space] ⇌ 2-Dehydro-3-deoxy-D-gluconate [cytosol] + H+ [cytosol]
   Genes: SPJ2_RS08570
   MetaNetX MNXR1483

39. Gemcitabine (2,2-difluorodeoxycytidine) Purine nucleoside ABC transporter
   ATP [cytosol] + Gemcitabine [extracellular space] + H2O [cytosol] → ADP [cytosol] + Gemcitabine [cytosol] + H+ [cytosol] + phosphate [cytosol]
   Genes: 1207544.3.724_25.peg

40. 2,2-Difluorodeoxyuridine export
   2,2-Difluorodeoxyuridine [cytosol] → 2,2-Difluorodeoxyuridine [extracellular space]
   Genes: 1207544.3.724_25.peg

41. Deoxyribose transport via ABC system
   ATP [cytosol] + 2-deoxy-D-ribose [extracellular space] + H2O [cytosol] → ADP [cytosol] + 2-deoxy-D-ribose [cytosol] + H+ [cytosol] + phosphate [cytosol]
   Genes: (SPJ2_RS08950 or SPJ2_RS05290) and SPJ2_RS05285 and SPJ2_RS05295 and SPJ2_RS05300
   MetaNetX MNXR53371

42. D-Lactate Transport via Proton Symport
   H+ [extracellular space] + D-lactate [extracellular space] ⇌ H+ [cytosol] + D-lactate [cytosol]
   MetaNetX MNXR97838

43. ethanol reversible transport via proton symport
   Ethanol [extracellular space] + H+ [extracellular space] ⇌ Ethanol [cytosol] + H+ [cytosol]

44. iron (III) transport via ABC system, EC 3.6.3.30
   ATP [cytosol] + Fe3+ [extracellular space] + H2O [cytosol] → ADP [cytosol] + Fe3+ [cytosol] + H+ [cytosol] + phosphate [cytosol]
   MetaNetX MNXR2227

45. formate transport via diffusion
   Formate [extracellular space] ⇌ Formate [cytosol]

46. D-fructose transport via PEP:Pyr PTS
   D-Fructose [extracellular space] + Phosphoenolpyruvate [cytosol] → D-Fructose 1-phosphate [cytosol] + Pyruvate [cytosol]
   Genes: SPJ2_RS04825 and (SPJ2_RS02140 or SPJ2_RS02635) and unknown gene and (SPJ2_RS02140 or SPJ2_RS02635) and (SPJ2_RS02635 or SPJ2_RS02140)
   MetaNetX MNXR82881

47. Galactitol transport via PEP:Pyr PTS
   galactitol [extracellular space] + Phosphoenolpyruvate [cytosol] → Galactitol 1-phosphate [cytosol] + Pyruvate [cytosol]
   Genes: SPJ2_RS04825 and unknown genes
   MetaNetX MNXR2532

48. D-galactose transport via ABC system, EC 3.6.3.17
   ATP [cytosol] + D-Galactose [extracellular space] + H2O [cytosol] → ADP [cytosol] + D-Galactose [cytosol] + H+ [cytosol] + phosphate [cytosol]
   MetaNetX MNXR50923

49. D-glucosamine transport via PEP:Pyr PTS
   D-Glucosamine [extracellular space] + Phosphoenolpyruvate [cytosol] → D-Glucosamine 6-phosphate [cytosol] + Pyruvate [cytosol]
   Genes: unknown gene and SPJ2_RS04825
   MetaNetX MNXR2545

50. gbbtn[c] ABC transport
   ATP [cytosol] + gamma-butyrobetaine [extracellular space] + H2O [cytosol] → ADP [cytosol] + gamma-butyrobetaine [cytosol] + H+ [cytosol] + phosphate [cytosol]
   Genes: SPJ2_RS09230 and SPJ2_RS09235 and SPJ2_RS09230
   MetaNetX MNXR93926

51. D-glucose transport via ABC system, EC 3.6.3.17
   ATP [cytosol] + D-glucose [extracellular space] + H2O [cytosol] → ADP [cytosol] + D-glucose [cytosol] + H+ [cytosol] + phosphate [cytosol]
   Genes: SPJ2_RS06640 or SPJ2_RS06255
   MetaNetX MNXR93922

52. D-glucose transport via PEP:Pyr PTS
   D-glucose [extracellular space] + Phosphoenolpyruvate [cytosol] → D-Glucose 6-phosphate [cytosol] + Pyruvate [cytosol]
   Genes: unknown genes and SPJ2_RS04825 and unknown gene) or (SPJ2_RS06300 and SPJ2_RS06300)
   MetaNetX MNXR93928

53. Glycyl-L-asparagine transport via ABC system
   ATP [cytosol] + Glycyl-L-asparagine [extracellular space] + H2O [cytosol] → ADP [cytosol] + Glycyl-L-asparagine [cytosol] + H+ [cytosol] + phosphate [cytosol]
   Genes: (SPJ2_RS08780 or SPJ2_RS05740) or (SPJ2_RS05750 or SPJ2_RS08790) or (SPJ2_RS08785 or SPJ2_RS05745) or (SPJ2_RS05760 or SPJ2_RS08800 or SPJ2_RS01140)
   MetaNetX MNXR66738

54. Glycyl-L-aspartate transport via ABC system
   ATP [cytosol] + Glycyl-L-aspartate [extracellular space] + H2O [cytosol] → ADP [cytosol] + Glycyl-L-aspartate [cytosol] + H+ [cytosol] + phosphate [cytosol]
   Genes: (SPJ2_RS05740 or SPJ2_RS08780) or (SPJ2_RS05750 or SPJ2_RS08790) or (SPJ2_RS08785 or SPJ2_RS05745) or (SPJ2_RS08800 or SPJ2_RS05760 or SPJ2_RS01140)
   MetaNetX MNXR66732

55. Glycine betaine transport via ABC system
   ATP [cytosol] + glycine betaine [extracellular space] + H2O [cytosol] → ADP [cytosol] + glycine betaine [cytosol] + H+ [cytosol] + phosphate [cytosol]
   Genes: (SPJ2_RS09230 and SPJ2_RS09235 and SPJ2_RS09230) or SPJ2_RS02995 or SPJ2_RS03000 or SPJ2_RS09235
   MetaNetX MNXR2744

56. sn-Glycerol 3-phosphate transport via ABC system, EC 3.6.3.20
   ATP [cytosol] + Glycerol 3-phosphate [extracellular space] + H2O [cytosol] → ADP [cytosol] + Glycerol 3-phosphate [cytosol] + H+ [cytosol] + phosphate [cytosol]
   Genes: SPJ2_RS06655
   MetaNetX MNXR2750

57. Gly-Cys ABC transporter
   ATP [cytosol] + Gly-Cys [extracellular space] + H2O [cytosol] → ADP [cytosol] + Gly-Cys [cytosol] + H+ [cytosol] + phosphate [cytosol]
   Genes: (SPJ2_RS05740 or SPJ2_RS08780) or (SPJ2_RS05750 or SPJ2_RS08790) or (SPJ2_RS08785 or SPJ2_RS05745) or (SPJ2_RS08800 or SPJ2_RS05760 or SPJ2_RS01140)
   MetaNetX MNXR29608

58. Glycerol Transport via Channel
   Glycerol [cytosol] ⇌ Glycerol [extracellular space]
   Genes: SPJ2_RS00945 or SPJ2_RS07715
   MetaNetX MNXR100343

59. Glycyl-L-glutamine transport via ABC system
   ATP [cytosol] + Glycyl-L-glutamine [extracellular space] + H2O [cytosol] → ADP [cytosol] + Glycyl-L-glutamine [cytosol] + H+ [cytosol] + phosphate [cytosol]
   Genes: (SPJ2_RS05740 or SPJ2_RS08780) or (SPJ2_RS08790 or SPJ2_RS05750) or (SPJ2_RS08785 or SPJ2_RS05745) or (SPJ2_RS01140 or SPJ2_RS05760 or SPJ2_RS08800)
   MetaNetX MNXR66739

60. Glycyl-L-glutamate transport via ABC system
   ATP [cytosol] + Glycyl-L-glutamate [extracellular space] + H2O [cytosol] → ADP [cytosol] + Glycyl-L-glutamate [cytosol] + H+ [cytosol] + phosphate [cytosol]
   Genes: (SPJ2_RS05740 or SPJ2_RS08780) or (SPJ2_RS08790 or SPJ2_RS05750) or (SPJ2_RS08785 or SPJ2_RS05745) or (SPJ2_RS01140 or SPJ2_RS08800 or SPJ2_RS05760)
   MetaNetX MNXR66729

61. Transport of Glycylleucine by the Apical Pept1 Amino Acid Transporters
   Glycylleucine [extracellular space] + H+ [extracellular space] → Glycylleucine [cytosol] + H+ [cytosol]
   Genes: (SPJ2_RS05740 or SPJ2_RS08780) or (SPJ2_RS08790 or SPJ2_RS05750) or (SPJ2_RS08785 or SPJ2_RS05745) or (SPJ2_RS05760 or SPJ2_RS08800 or SPJ2_RS01140)
   MetaNetX MNXR100350

62. Glycyl-L-methionine transport via ABC system
   ATP [cytosol] + Glycyl-L-methionine [extracellular space] + H2O [cytosol] → ADP [cytosol] + Glycyl-L-methionine [cytosol] + H+ [cytosol] + phosphate [cytosol]
   Genes: (SPJ2_RS08780 or SPJ2_RS05740) or (SPJ2_RS05750 or SPJ2_RS08790) or (SPJ2_RS08785 or SPJ2_RS05745) or (SPJ2_RS05760 or SPJ2_RS08800 or SPJ2_RS01140)
   MetaNetX MNXR66730

63. Glycyl-L-phenylalanine transport via ABC system
   ATP [cytosol] + Glycylphenylalanine [extracellular space] + H2O [cytosol] → ADP [cytosol] + Glycylphenylalanine [cytosol] + H+ [cytosol] + phosphate [cytosol]
   Genes: (SPJ2_RS08780 or SPJ2_RS05740) or (SPJ2_RS08790 or SPJ2_RS05750) or (SPJ2_RS05745 or SPJ2_RS08785) or (SPJ2_RS08800 or SPJ2_RS05760 or SPJ2_RS01140)
   MetaNetX MNXR29610

64. Glycyl-L-proline transport via ABC system
   ATP [cytosol] + Glycylproline [extracellular space] + H2O [cytosol] → ADP [cytosol] + Glycylproline [cytosol] + H+ [cytosol] + phosphate [cytosol]
   Genes: (SPJ2_RS05740 or SPJ2_RS08780) or (SPJ2_RS08790 or SPJ2_RS05750) or (SPJ2_RS08785 or SPJ2_RS05745) or (SPJ2_RS01140 or SPJ2_RS08800 or SPJ2_RS05760)
   MetaNetX MNXR27780

65. Glycyl-L-tyrosine transport via ABC system
   ATP [cytosol] + Glycyl-L-tyrosine [extracellular space] + H2O [cytosol] → ADP [cytosol] + Glycyl-L-tyrosine [cytosol] + H+ [cytosol] + phosphate [cytosol]
   Genes: (SPJ2_RS05740 or SPJ2_RS08780) or (SPJ2_RS05750 or SPJ2_RS08790) or (SPJ2_RS05745 or SPJ2_RS08785) or (SPJ2_RS01140 or SPJ2_RS05760 or SPJ2_RS08800)
   MetaNetX MNXR29611

66. H2O Transport via Diffusion
   H2O [extracellular space] ⇌ H2O [cytosol]
   MetaNetX MNXR98641

67. Heme transport via ABC system, EC 3.6.3.41
   ATP [cytosol] + H2O [cytosol] + Protoheme [extracellular space] → ADP [cytosol] + H+ [cytosol] + Protoheme [cytosol] + phosphate [cytosol]
   MetaNetX MNXR76153

68. Mercury (Hg+2) ABC transporter
   ATP [cytosol] + H2O [cytosol] + Hg2+ [cytosol] → ADP [cytosol] + H+ [cytosol] + Hg2+ [extracellular space] + phosphate [cytosol]
   Genes: WP_003107540.1 or SPJ2_RS07790 or SPJ2_RS02420 or SPJ2_RS05065
   MetaNetX MNXR2956

69. Transport of L-Histidine by Y+ Transporter
   L-histidine [cytosol] ⇌ L-histidine [extracellular space]
   Genes: 1207544.3.1535_16.peg

70. Hydroxymethylpyrimidine transport via ABC
   4-Amino-5-hydroxymethyl-2-methylpyrimidine [extracellular space] + ATP [cytosol] + H2O [cytosol] → 4-Amino-5-hydroxymethyl-2-methylpyrimidine [cytosol] + ADP [cytosol] + H+ [cytosol] + phosphate [cytosol]
   Genes: 1207544.3.1000_26.peg

71. L-isoleucine transport via ABC system
   ATP [cytosol] + H2O [cytosol] + L-isoleucine [extracellular space] → ADP [cytosol] + H+ [cytosol] + L-isoleucine [cytosol] + phosphate [cytosol]
   Genes: 1207544.3.76_22.peg or 1207544.3.77_23.peg or 1207544.3.78_26.peg or 1207544.3.79_25.peg or 1207544.3.80.peg
   MetaNetX MNXR3094

72. L-isoleucine reversible transport via proton symport
   H+ [extracellular space] + L-isoleucine [extracellular space] ⇌ H+ [cytosol] + L-isoleucine [cytosol]
   Genes: SPJ2_RS00520
   MetaNetX MNXR3095

73. Transport of L-Isoleucine  via Sodium Symport
   L-isoleucine [extracellular space] + Sodium [extracellular space] → L-isoleucine [cytosol] + Sodium [cytosol]
   Genes: 1207544.3.105_27.peg
   MetaNetX MNXR100823

74. Lactose transport via PEP:Pyr PTS, EC 2.8.3.1
   Lactose [extracellular space] + Phosphoenolpyruvate [cytosol] → Lactose 6-phosphate [cytosol] + Pyruvate [cytosol]
   Genes: SPJ2_RS02670 or SPJ2_RS02665 or SPJ2_RS02670
   MetaNetX MNXR3198

75. L-leucine transport via ABC system
   ATP [cytosol] + H2O [cytosol] + L-leucine [extracellular space] → ADP [cytosol] + H+ [cytosol] + L-leucine [cytosol] + phosphate [cytosol]
   Genes: 1207544.3.76_22.peg or 1207544.3.77_23.peg or 1207544.3.78_26.peg or 1207544.3.79_25.peg or 1207544.3.80.peg
   MetaNetX MNXR3222

76. L-leucine reversible transport via proton symport
   H+ [extracellular space] + L-leucine [extracellular space] ⇌ H+ [cytosol] + L-leucine [cytosol]
   Genes: SPJ2_RS00520
   MetaNetX MNXR3223

77. Transport of L-Leucine via Sodium Symport
   L-leucine [extracellular space] + Sodium [extracellular space] → L-leucine [cytosol] + Sodium [cytosol]
   Genes: 1207544.3.105_27.peg
   MetaNetX MNXR101056

78. L-Lactate Reversible Transport via Proton Symport
   H+ [extracellular space] + L-lactate [extracellular space] ⇌ H+ [cytosol] + L-lactate [cytosol]
   MetaNetX MNXR101277

79. maltohexaose transport via ABC system
   ATP [cytosol] + H2O [cytosol] + Maltohexaose [extracellular space] → ADP [cytosol] + H+ [cytosol] + Maltohexaose [cytosol] + phosphate [cytosol]
   Genes: SPJ2_RS04520 or SPJ2_RS04525 or SPJ2_RS04515
   MetaNetX MNXR55687

80. Maltotriose transport via ABC system, EC 3.6.3
   ATP [cytosol] + H2O [cytosol] + maltotriose [extracellular space] → ADP [cytosol] + H+ [cytosol] + maltotriose [cytosol] + phosphate [cytosol]
   Genes: SPJ2_RS04525 and SPJ2_RS04515 and SPJ2_RS04520 and unknown gene
   MetaNetX MNXR55689

81. maltose transport via ABC system, EC 3.6.3.19
   ATP [cytosol] + H2O [cytosol] + Maltose [extracellular space] → ADP [cytosol] + H+ [cytosol] + Maltose [cytosol] + phosphate [cytosol]
   Genes: (SPJ2_RS06640 or SPJ2_RS06255) or (SPJ2_RS04515 and SPJ2_RS04525 and SPJ2_RS04520)
   MetaNetX MNXR3403

82. maltose transport via PEP:Pyr PTS
   Maltose [extracellular space] + Phosphoenolpyruvate [cytosol] → Maltose 6-phosphate [cytosol] + Pyruvate [cytosol]
   Genes: SPJ2_RS06300 and SPJ2_RS04825 and SPJ2_RS06300 and unknown gene
   MetaNetX MNXR3404

83. mannotriose transport via ABC transporter
   ATP [cytosol] + H2O [cytosol] + mannotriose (beta-1,4) [extracellular space] → ADP [cytosol] + H+ [cytosol] + mannotriose (beta-1,4) [cytosol] + phosphate [cytosol]

84. mannose transport via ABC transporter
   ATP [cytosol] + H2O [cytosol] + D-Mannose [extracellular space] → ADP [cytosol] + H+ [cytosol] + D-Mannose [cytosol] + phosphate [cytosol]

85. D-mannose transport via PEP:Pyr PTS
   D-Mannose [extracellular space] + Phosphoenolpyruvate [cytosol] → D-Mannose 6-phosphate [cytosol] + Pyruvate [cytosol]
   Genes: SPJ2_RS07900 or ((SPJ2_RS08920 or SPJ2_RS07890) and unknown gene and (SPJ2_RS07895 or SPJ2_RS08920) and (SPJ2_RS08920 or SPJ2_RS07890) and SPJ2_RS04825)
   MetaNetX MNXR3429

86. L-methionyl-L-alanine transport via ABC system
   ATP [cytosol] + H2O [cytosol] + L-methionyl-L-alanine [extracellular space] → ADP [cytosol] + H+ [cytosol] + L-methionyl-L-alanine [cytosol] + phosphate [cytosol]
   Genes: (SPJ2_RS05740 or SPJ2_RS08780) or (SPJ2_RS05750 or SPJ2_RS08790) or (SPJ2_RS08785 or SPJ2_RS05745) or (SPJ2_RS05760 or SPJ2_RS08800 or SPJ2_RS01140)
   MetaNetX MNXR79907

87. D-methionine transport via ABC system
   ATP [cytosol] + H2O [cytosol] + D-Methionine [extracellular space] → ADP [cytosol] + H+ [cytosol] + D-Methionine [cytosol] + phosphate [cytosol]
   Genes: unknown gene and (WP_003106198.1 or SPJ2_RS00075) and SPJ2_RS00090
   MetaNetX MNXR3489

88. L-methionine S-oxide transport via ABC system
   ATP [cytosol] + H2O [cytosol] + L-Methionine Sulfoxide [extracellular space] → ADP [cytosol] + H+ [cytosol] + L-Methionine Sulfoxide [cytosol] + phosphate [cytosol]
   Genes: unknown gene and (SPJ2_RS00075 or WP_003106198.1) and SPJ2_RS00090
   MetaNetX MNXR3496

89. L-methionine R-oxide transport via ABC system
   ATP [cytosol] + H2O [cytosol] + L-methionine-R-sulfoxide [extracellular space] → ADP [cytosol] + H+ [cytosol] + L-methionine-R-sulfoxide [cytosol] + phosphate [cytosol]
   Genes: unknown gene and (SPJ2_RS00075 or WP_003106198.1) and SPJ2_RS00090
   MetaNetX MNXR27805

90. L-methionine transport via ABC system
   ATP [cytosol] + H2O [cytosol] + L-methionine [extracellular space] → ADP [cytosol] + H+ [cytosol] + L-methionine [cytosol] + phosphate [cytosol]
   Genes: 1207544.3.1213_26.peg or 1207544.3.1214_27.peg or 1207544.3.1215_28.peg or 1207544.3.1356_23.peg or 1207544.3.1383_23.peg or 1207544.3.1549_23.peg or 1207544.3.16_25.peg or 1207544.3.18_23.peg or 1207544.3.19_24.peg
   MetaNetX MNXR3503

91. Menaquinone secretion (menaquinone 7)
   Menaquinone 7 [extracellular space] → Menaquinone 7 [cytosol]
   MetaNetX MNXR80882

92. mannitol transport via PEP:Pyr PTS
   D-Mannitol [extracellular space] + Phosphoenolpyruvate [cytosol] → D-Mannitol 1-phosphate [cytosol] + Pyruvate [cytosol]
   Genes: SPJ2_RS03790 and SPJ2_RS03780 and unknown gene and SPJ2_RS04825 and SPJ2_RS03790
   MetaNetX MNXR38088

93. manganese transport via ABC system, EC 3.6.3.35
   ATP [cytosol] + H2O [cytosol] + Mn2+ [extracellular space] → ADP [cytosol] + H+ [cytosol] + Mn2+ [cytosol] + phosphate [cytosol]
   Genes: SPJ2_RS00580 and SPJ2_RS00570 and unknown gene and SPJ2_RS00575
   MetaNetX MNXR19986

94. manganese transport in via proton symport
   H+ [extracellular space] + Mn2+ [extracellular space] → H+ [cytosol] + Mn2+ [cytosol]
   Genes: SPJ2_RS05585 or SPJ2_RS02600
   MetaNetX MNXR69476

95. Nicotinic acid transport in via ABC transporter
   ATP [cytosol] + H2O [cytosol] + Nicotinate [extracellular space] → ADP [cytosol] + H+ [cytosol] + Nicotinate [cytosol] + phosphate [cytosol]
   Genes: 1207544.3.1029.peg

96. Sodium Proton Antiporter (H:Na Is 1:1)
   H+ [extracellular space] + Sodium [cytosol] ⇌ H+ [cytosol] + Sodium [extracellular space]
   Genes: (SPJ2_RS09375 or WP_003106856.1 or SPJ2_RS03175 or WP_003107823.1) or ((WP_003106856.1 or SPJ2_RS09375 or WP_003107823.1 or SPJ2_RS03175) and unknown gene)
   MetaNetX MNXR101803

97. Transport of Ammonium ion, EC 3.2.1.18
   Ammonium [extracellular space] ⇌ Ammonium [cytosol]
   MetaNetX MNXR82602

98. NMN permease
   NMN [extracellular space] → NMN [cytosol]
   Genes: 1207544.3.933_8.peg
   MetaNetX MNXR3830

99. O2 transport in via diffusion
   O2 [extracellular space] → O2 [cytosol]

100. Lead (Pb+2) ABC transporter
   ATP [cytosol] + H2O [cytosol] + Lead [cytosol] → ADP [cytosol] + H+ [cytosol] + Lead [extracellular space] + phosphate [cytosol]
   Genes: SPJ2_RS05065 or WP_003107540.1 or SPJ2_RS02420 or SPJ2_RS07790
   MetaNetX MNXR94339

101. L-phenylalanine reversible transport via proton symport
   H+ [extracellular space] + L-phenylalanine [extracellular space] ⇌ H+ [cytosol] + L-phenylalanine [cytosol]
   MetaNetX MNXR29122

102. phosphate transport via ABC system, EC 3.6.3.27
   ATP [cytosol] + H2O [cytosol] + phosphate [extracellular space] → ADP [cytosol] + H+ [cytosol] + 2 phosphate [cytosol]
   Genes: (SPJ2_RS01060 or SPJ2_RS03625) and (SPJ2_RS03630 or SPJ2_RS01055) and (SPJ2_RS01065 or SPJ2_RS03620) and (SPJ2_RS03610 or SPJ2_RS01070 or SPJ2_RS03615)
   MetaNetX MNXR4293

103. Pantothenate transport via ECF transporter
   ATP [cytosol] + H2O [cytosol] + (R)-Pantothenate [extracellular space] → ADP [cytosol] + H+ [cytosol] + phosphate [cytosol] + (R)-Pantothenate [cytosol]
   Genes: 1207544.3.722.peg

104. Pantothenate reversible transport via proton symport
   H+ [extracellular space] + (R)-Pantothenate [extracellular space] ⇌ H+ [cytosol] + (R)-Pantothenate [cytosol]
   MetaNetX MNXR4363

105. L-proline transport via ABC system
   ATP [cytosol] + H2O [cytosol] + L-proline [extracellular space] → ADP [cytosol] + H+ [cytosol] + phosphate [cytosol] + L-proline [cytosol]
   Genes: SPJ2_RS02995 or SPJ2_RS03000
   MetaNetX MNXR4453

106. Putrescine-ABC transport, EC 3.6.3.31
   ATP [cytosol] + H2O [cytosol] + Putrescine [extracellular space] → ADP [cytosol] + H+ [cytosol] + phosphate [cytosol] + Putrescine [cytosol]
   Genes: SPJ2_RS02790 and SPJ2_RS02800 and unknown genes and SPJ2_RS02805 and SPJ2_RS02795 and unknown gene
   MetaNetX MNXR29076

107. Pyridoxine transport via ECF transporter
   ATP [cytosol] + H2O [cytosol] + Pyridoxine [extracellular space] → ADP [cytosol] + H+ [cytosol] + phosphate [cytosol] + Pyridoxine [cytosol]
   Genes: 1207544.3.1208_18.peg

108. Ubiquinone-8 uptake via ABC transporter
   ATP [cytosol] + H2O [cytosol] + Ubiquinone-8 [extracellular space] → ADP [cytosol] + H+ [cytosol] + phosphate [cytosol] + Ubiquinone-8 [cytosol]

109. riboflavin transport in via proton symport reversible
   H+ [extracellular space] + Riboflavin [extracellular space] ⇌ H+ [cytosol] + Riboflavin [cytosol]
   Genes: SPJ2_RS00270
   MetaNetX MNXR4624

110. Riboflavin Transport (ATP Dependent)
   ATP [cytosol] + H2O [cytosol] + Riboflavin [extracellular space] → ADP [cytosol] + H+ [cytosol] + phosphate [cytosol] + Riboflavin [cytosol]
   Genes: 1207544.3.55.peg
   MetaNetX MNXR104031

111. salicin transport via PEP:Pyr PTS
   Phosphoenolpyruvate [cytosol] + Salicin [extracellular space] → Pyruvate [cytosol] + Salicin 6-phosphate [cytosol]
   Genes: unknown gene and SPJ2_RS02840 and SPJ2_RS04825 and SPJ2_RS02840 and SPJ2_RS02840
   MetaNetX MNXR55898

112. D sorbitol transport via PEPPyr PTS
   Phosphoenolpyruvate [cytosol] + D-glucitol [extracellular space] → Pyruvate [cytosol] + D-Sorbitol 6-phosphate [cytosol]
   Genes: unknown gene and SPJ2_RS09145 and SPJ2_RS09150 and SPJ2_RS09155 and SPJ2_RS04825
   MetaNetX MNXR4785

113. Siroheme transport via ABC system
   ATP [cytosol] + H2O [cytosol] + Siroheme [extracellular space] → ADP [cytosol] + H+ [cytosol] + phosphate [cytosol] + Siroheme [cytosol]

114. sulfate transport in via proton symport
   H+ [extracellular space] + sulfate [extracellular space] ⇌ H+ [cytosol] + sulfate [cytosol]
   MetaNetX MNXR4870

115. spermidine transport via ABC system, EC 3.6.3.31
   ATP [cytosol] + H2O [cytosol] + Spermidine [extracellular space] → ADP [cytosol] + H+ [cytosol] + phosphate [cytosol] + Spermidine [cytosol]
   Genes: unknown gene and SPJ2_RS02790 and SPJ2_RS02800 and unknown genes and SPJ2_RS02805 and SPJ2_RS02795
   MetaNetX MNXR29075

116. stachyose transport via ABC system (import)
   ATP [cytosol] + H2O [cytosol] + Stachyose [extracellular space] → ADP [cytosol] + H+ [cytosol] + phosphate [cytosol] + Stachyose [cytosol]

117. succinate transport via proton symport
   H+ [extracellular space] + Succinate [extracellular space] ⇌ H+ [cytosol] + Succinate [cytosol]
   MetaNetX MNXR4949

118. sucrose transport via PEP:Pyr PTS, EC 2.7.1.69
   Phosphoenolpyruvate [cytosol] + Sucrose [extracellular space] → Pyruvate [cytosol] + Sucrose 6-phosphate [cytosol]
   Genes: unknown gene and (SPJ2_RS08195 or SPJ2_RS08605) and SPJ2_RS04825 and (SPJ2_RS08195 or SPJ2_RS08605)
   MetaNetX MNXR4963

119. thiamine transport via ABC system
   ATP [cytosol] + H2O [cytosol] + Thiamin [extracellular space] → ADP [cytosol] + H+ [cytosol] + phosphate [cytosol] + Thiamin [cytosol]
   Genes: 1207544.3.250.peg
   MetaNetX MNXR5051

120. trehalose transport via PEP:Pyr PTS, EC 2.7.1.69
   Phosphoenolpyruvate [cytosol] + Trehalose [extracellular space] → Pyruvate [cytosol] + alpha,alpha-Trehalose 6-phosphate [cytosol]
   Genes: unknown gene and SPJ2_RS09465 and SPJ2_RS04825 and SPJ2_RS09465
   MetaNetX MNXR5126

121. L-tryptophan reversible transport via proton symport
   H+ [extracellular space] + L-tryptophan [extracellular space] ⇌ H+ [cytosol] + L-tryptophan [cytosol]
   MetaNetX MNXR5145

122. L-tyrosine reversible transport via proton symport
   H+ [extracellular space] + L-tyrosine [extracellular space] ⇌ H+ [cytosol] + L-tyrosine [cytosol]
   MetaNetX MNXR5180

123. uracil transport in via proton symport
   H+ [extracellular space] + uracil [extracellular space] → H+ [cytosol] + uracil [cytosol]
   Genes: SPJ2_RS02040

124. L-valine transport via ABC system
   ATP [cytosol] + H2O [cytosol] + L-valine [extracellular space] → ADP [cytosol] + H+ [cytosol] + phosphate [cytosol] + L-valine [cytosol]
   Genes: 1207544.3.76_22.peg or 1207544.3.77_23.peg or 1207544.3.78_26.peg or 1207544.3.79_25.peg or 1207544.3.80.peg
   MetaNetX MNXR5322

125. L-valine reversible transport via proton symport
   H+ [extracellular space] + L-valine [extracellular space] ⇌ H+ [cytosol] + L-valine [cytosol]
   Genes: SPJ2_RS00520
   MetaNetX MNXR5323

126. L-Valine Transport in via Sodium Symport
   Sodium [extracellular space] + L-valine [extracellular space] → Sodium [cytosol] + L-valine [cytosol]
   Genes: 1207544.3.105_27.peg
   MetaNetX MNXR105189

127. xanthine transport in via proton symport
   H+ [extracellular space] + Xanthine [extracellular space] → H+ [cytosol] + Xanthine [cytosol]
   Genes: 1207544.3.619.peg

128. Major Facilitator(MFS) TCDB:2.A.1.14.6
   Chloride [extracellular space] ⇌ Chloride [cytosol]
   Genes: SPJ2_RS01505 or SPJ2_RS04855
   MetaNetX MNXR1218

129. 7-Aminoclonazepam transport, reversible, hypothetical reaction
   7-Aminoclonazepam [extracellular space] ⇌ 7-Aminoclonazepam [cytosol]

130. 7-Amino Nitrozepam transport, reversible, hypothetical reaction
   7-Amino Nitrozepam [extracellular space] ⇌ 7-Amino Nitrozepam [cytosol]

131. Chloramphenicol transport, reversible, hypothetical reaction
   Chloramphenicol [extracellular space] ⇌ Chloramphenicol [cytosol]

132. Clonazepam transport, reversible, hypothetical reaction
   Clonazepam [extracellular space] ⇌ Clonazepam [cytosol]

133. Transport of 1,4-Dihydroxy-2-naphthoate, hypothetical reaction
   1,4-Dihydroxy-2-naphthoate [extracellular space] ⇌ 1,4-Dihydroxy-2-naphthoate [cytosol]

134. Nitrosochloramphenicol transport, reversible, hypothetical reaction
   Nitrosochloramphenicol [extracellular space] ⇌ Nitrosochloramphenicol [cytosol]

135. Nitrazepam transport, reversible, hypothetical reaction
   Nitrazepam, Benzalin, Neozepam [extracellular space] ⇌ Nitrazepam, Benzalin, Neozepam [cytosol]

136. Copper transport via ABC system, EC 3.6.3.4
   ATP [cytosol] + Cu2+ [extracellular space] + H2O [cytosol] → ADP [cytosol] + Cu2+ [cytosol] + H+ [cytosol] + phosphate [cytosol]
   Genes: SPJ2_RS05065 or WP_003106660.1 or SPJ2_RS02525 or SPJ2_RS02420 or SPJ2_RS07790
   MetaNetX MNXR19990

137. Copper export via ATPase, EC 3.6.3, 3.6.3.4
   ATP [cytosol] + Cu2+ [cytosol] + H2O [cytosol] → ADP [cytosol] + Cu2+ [extracellular space] + H+ [cytosol] + phosphate [cytosol]
   Genes: SPJ2_RS02420 or SPJ2_RS07790 or SPJ2_RS05065 or WP_003106660.1 or SPJ2_RS02525
   MetaNetX MNXR19990

138. Folate Transport by ABCa11
   ATP [cytosol] + Folate [cytosol] + H2O [cytosol] → ADP [cytosol] + Folate [extracellular space] + H+ [cytosol] + phosphate [cytosol]
   Genes: 1207544.3.1024_25.peg or 1207544.3.2009_26.peg or 1207544.3.2010_27.peg or 1207544.3.2011_27.peg

139. Folate Transport via Proton Symport
   Folate [extracellular space] + H+ [extracellular space] ⇌ Folate [cytosol] + H+ [cytosol]
   MetaNetX MNXR99612

140. magnesium transport via ABC system, EC 3.6.3.2
   ATP [cytosol] + H2O [cytosol] + magnesium [extracellular space] → ADP [cytosol] + H+ [cytosol] + magnesium [cytosol] + phosphate [cytosol]
   MetaNetX MNXR3513

141. magnesium transport in/out via permease (no H+)
   magnesium [cytosol] ⇌ magnesium [extracellular space]
   Genes: (WP_003103164.1 or WP_003105810.1) or (SPJ2_RS05385 or SPJ2_RS04605 or SPJ2_RS08240)
   MetaNetX MNXR3516

142. D-ribose transport out via ABC system
   ATP [cytosol] + H2O [cytosol] + D-ribose [cytosol] → ADP [cytosol] + H+ [cytosol] + phosphate [cytosol] + D-ribose [extracellular space]
   Genes: SPJ2_RS05300 and SPJ2_RS05285 and SPJ2_RS05295 and (SPJ2_RS05290 or SPJ2_RS08950)
   MetaNetX MNXR69860

143. D-ribose transport via ABC system, EC 3.6.3.17
   ATP [cytosol] + H2O [cytosol] + D-ribose [extracellular space] → ADP [cytosol] + H+ [cytosol] + phosphate [cytosol] + D-ribose [cytosol]
   Genes: (SPJ2_RS05290 or SPJ2_RS08950) and SPJ2_RS05295 and SPJ2_RS05285 and SPJ2_RS05300
   MetaNetX MNXR69860

Genes: SPJ2_RS01575, WP_003106455.1, SPJ2_RS01570, SPJ2_RS04825, 1207544.3.252_58.peg, 1207544.3.504_58.peg, SPJ2_RS05740, SPJ2_RS08780, SPJ2_RS05750, SPJ2_RS08790, SPJ2_RS05745, SPJ2_RS08785, SPJ2_RS05760, SPJ2_RS08800, SPJ2_RS01140, SPJ2_RS02840, SPJ2_RS06255, SPJ2_RS06640, SPJ2_RS09230, SPJ2_RS09235, 1207544.3.1857_16.peg, SPJ2_RS05065, WP_003107540.1, SPJ2_RS07790, SPJ2_RS02420, SPJ2_RS04475, SPJ2_RS00780, SPJ2_RS08180, SPJ2_RS00790, SPJ2_RS03155, SPJ2_RS03160, SPJ2_RS00770, WP_003102778.1, WP_003103413.1, SPJ2_RS08240, SPJ2_RS04605, SPJ2_RS05385, 1207544.3.15_19.peg, 1207544.3.1539_20.peg, 1207544.3.1540_19.peg, WP_003106660.1, SPJ2_RS02525, SPJ2_RS08570, 1207544.3.724_25.peg, SPJ2_RS08950, SPJ2_RS05290, SPJ2_RS05285, SPJ2_RS05295, SPJ2_RS05300, 1207544.3.1024_25.peg, 1207544.3.2009_26.peg, 1207544.3.2010_27.peg, 1207544.3.2011_27.peg, SPJ2_RS02140, SPJ2_RS02635, SPJ2_RS06300, SPJ2_RS02995, SPJ2_RS03000, SPJ2_RS06655, SPJ2_RS00945, SPJ2_RS07715, 1207544.3.1535_16.peg, 1207544.3.1000_26.peg, 1207544.3.76_22.peg, 1207544.3.77_23.peg, 1207544.3.78_26.peg, 1207544.3.79_25.peg, 1207544.3.80.peg, SPJ2_RS00520, 1207544.3.105_27.peg, SPJ2_RS00100, SPJ2_RS00095, SPJ2_RS02670, SPJ2_RS02665, SPJ2_RS04520, SPJ2_RS04525, SPJ2_RS04515, SPJ2_RS07900, SPJ2_RS08920, SPJ2_RS07890, SPJ2_RS07895, WP_003106198.1, SPJ2_RS00075, SPJ2_RS00090, 1207544.3.1213_26.peg, 1207544.3.1214_27.peg, 1207544.3.1215_28.peg, 1207544.3.1356_23.peg, 1207544.3.1383_23.peg, 1207544.3.1549_23.peg, 1207544.3.16_25.peg, 1207544.3.18_23.peg, 1207544.3.19_24.peg, WP_003103164.1, WP_003105810.1, SPJ2_RS03790, SPJ2_RS03780, SPJ2_RS00580, SPJ2_RS00570, SPJ2_RS00575, SPJ2_RS05585, SPJ2_RS02600, 1207544.3.1029.peg, SPJ2_RS09375, WP_003106856.1, SPJ2_RS03175, WP_003107823.1, 1207544.3.933_8.peg, SPJ2_RS01060, SPJ2_RS03625, SPJ2_RS03630, SPJ2_RS01055, SPJ2_RS01065, SPJ2_RS03620, SPJ2_RS03610, SPJ2_RS01070, SPJ2_RS03615, 1207544.3.722.peg, SPJ2_RS02790, SPJ2_RS02800, SPJ2_RS02805, SPJ2_RS02795, 1207544.3.1208_18.peg, SPJ2_RS00270, 1207544.3.55.peg, SPJ2_RS09145, SPJ2_RS09150, SPJ2_RS09155, SPJ2_RS08195, SPJ2_RS08605, 1207544.3.250.peg, SPJ2_RS09465, SPJ2_RS02040, 1207544.3.619.peg, SPJ2_RS06895, SPJ2_RS06900, 1207544.3.1091.peg, SPJ2_RS01505, SPJ2_RS04855